RNA > regulation of transcription > JUMONJI family
Chlamydomonas reinhardtii, MapMan bin assignment (MapMan 3, JGI v5.5)

Identifier: 27.3.57
Parent bin: RNA > regulation of transcription

Genes assigned to this bin (8):
- CHLRE_03g177007v5 (uncharacterized protein)
- CHLRE_12g514250v5 (uncharacterized protein)
- CHLRE_11g467768v5 (uncharacterized protein)
- CHLRE_12g485950v5 (uncharacterized protein)
- CHLRE_03g169950v5 (uncharacterized protein)
- CHLRE_17g709550v5 (uncharacterized protein)
- CHLRE_05g239250v5 (uncharacterized protein)
- CHLRE_02g078700v5 (uncharacterized protein)
